EMBL GEMs Herbaspirillum autotrophicum IAM 14942: Purine and Pyrimidine Biosynthesis
Organism: Herbaspirillum autotrophicum IAM 14942
24 reactions and 25 genes.
The model file names no subsystems; reactions are grouped by the subsystem or pathway that their identifiers have in BiGG, VMH, KEGG or MetaCyc, so a group may be only a fragment of its pathway.

- L-Aspartate + GTP + IMP → N6-(1,2-Dicarboxyethyl)-AMP + GDP + 2 H+ + Phosphate in the cytosol. Adenylosuccinate synthase (EC 6.3.4.4), encoded by WP_050460730.1.
- N6-(1,2-Dicarboxyethyl)-AMP ⇌ AMP + Fumarate in the cytosol. Adenylsuccinate lyase (EC 4.3.2.2), encoded by WP_050461744.1.
- (S)-2-[5-Amino-1-(5-phospho-D-ribosyl)imidazole-4-carboxamido]succinate ⇌ 5-Amino-1-(5-Phospho-D-ribosyl)imidazole-4-carboxamide + Fumarate in the cytosol. Adenylosuccinate lyase (EC 4.3.2.2), encoded by WP_050461744.1.
- 10-Formyltetrahydrofolate + 5-Amino-1-(5-Phospho-D-ribosyl)imidazole-4-carboxamide ⇌ 5-Formamido-1-(5-phospho-D-ribosyl)imidazole-4-carboxamide + 5,6,7,8-Tetrahydrofolate in the cytosol. Phosphoribosylaminoimidazolecarboxamide formyltransferase (EC 2.1.2.3), encoded by WP_050463256.1.
- H2O + IMP ⇌ 5-Formamido-1-(5-phospho-D-ribosyl)imidazole-4-carboxamide in the cytosol. IMP cyclohydrolase (EC 3.5.4.10), encoded by WP_050463256.1.
- 5-amino-1-(5-phospho-D-ribosyl)imidazole-4-carboxylate ⇌ 5-phosphoribosyl-5-carboxyaminoimidazole in the cytosol. Phosphoribosylaminoimidazole carboxylase (mutase rxn) (EC 5.4.99.18), encoded by WP_050461755.1.
- L-Aspartate + Carbamoyl phosphate → N-Carbamoyl-L-aspartate + H+ + Phosphate in the cytosol. Aspartate carbamoyltransferase (EC 2.1.3.2), encoded by WP_050463166.1.
- (S)-Dihydroorotate + H2O ⇌ N-Carbamoyl-L-aspartate + H+ in the cytosol. Dihydroorotase (EC 3.5.2.3), encoded by WP_050460848.1 or WP_050463165.1 or WP_050464949.1.
- ATP + L-Glutamine + H2O + UTP → ADP + CTP + L-Glutamate + 2 H+ + Phosphate in the cytosol. CTP synthase (glutamine) (EC 6.3.4.2), encoded by WP_050460629.1.
- (S)-Dihydroorotate + Ubiquinone-8 → Orotate + Ubiquinol-8 in the cytosol. Dihydoorotic acid dehydrogenase (quinone8), encoded by WP_050462671.1.
- Orotidine 5'-phosphate + Diphosphate ⇌ Orotate + 5-Phospho-alpha-D-ribose 1-diphosphate in the cytosol. Orotate phosphoribosyltransferase (EC 2.4.2.10), encoded by WP_050463822.1.
- L-Glutamine + H2O + 5-Phospho-alpha-D-ribose 1-diphosphate → L-Glutamate + Diphosphate + 5-Phospho-beta-D-ribosylamine in the cytosol. Glutamine phosphoribosyldiphosphate amidotransferase (EC 2.4.2.14), encoded by WP_050463043.1 or WP_083439181.1.
- ATP + Glycine + 5-Phospho-beta-D-ribosylamine ⇌ ADP + N1-(5-Phospho-D-ribosyl)glycinamide + H+ + Phosphate in the cytosol. Phosphoribosylglycinamide synthase (EC 6.3.4.13), encoded by WP_050465573.1.
- ATP + Formate + N1-(5-Phospho-D-ribosyl)glycinamide → ADP + N2-Formyl-N1-(5-phospho-D-ribosyl)glycinamide + H+ + Phosphate in the cytosol. GAR transformylase-T (EC 2.1.2.-), encoded by WP_050462569.1.
- ATP + N2-Formyl-N1-(5-phospho-D-ribosyl)glycinamide + L-Glutamine + H2O → ADP + 2-(Formamido)-N1-(5-phospho-D-ribosyl)acetamidine + L-Glutamate + H+ + Phosphate in the cytosol. Phosphoribosylformylglycinamidine synthase (EC 6.3.5.3), encoded by WP_050460756.1.
- ATP + 2-(Formamido)-N1-(5-phospho-D-ribosyl)acetamidine → ADP + 5-amino-1-(5-phospho-D-ribosyl)imidazole + 2 H+ + Phosphate in the cytosol. Phosphoribosylaminoimidazole synthase (EC 6.3.3.1), encoded by WP_050461799.1.
- 5-amino-1-(5-phospho-D-ribosyl)imidazole + ATP + Bicarbonate → 5-phosphoribosyl-5-carboxyaminoimidazole + ADP + H+ + Phosphate in the cytosol. Phosphoribosylaminoimidazole carboxylase (EC 6.3.4.18), encoded by WP_050461754.1.
- (S)-Dihydroorotate + Menaquinone 8 → Menaquinol 8 + Orotate in the cytosol. Dihydroorotic acid (menaquinone-8), encoded by WP_050462671.1.
- (S)-Dihydroorotate + O2 → Hydrogen peroxide + Orotate in the cytosol. Dihydoorotic acid dehydrogenase  irreversible (EC 1.3.99.11), encoded by WP_050462671.1.
- H2O + IMP + NAD+ → H+ + NADH + Xanthosine 5'-phosphate in the cytosol. IMP dehydrogenase (EC 1.1.1.205), encoded by WP_050462547.1 or WP_050463061.1.
- ATP + Ammonium + Xanthosine 5'-phosphate → AMP + GMP + 2 H+ + Diphosphate in the cytosol. GMP synthase (EC 6.3.5.2), encoded by WP_050465501.1.
- ATP + L-Glutamine + H2O + Xanthosine 5'-phosphate → AMP + L-Glutamate + GMP + 2 H+ + Diphosphate in the cytosol. GMP synthase (EC 6.3.5.2), encoded by WP_050460746.1 or WP_050462548.1 or WP_050465501.1.
- H+ + Orotidine 5'-phosphate → CO2 + UMP in the cytosol. Orotidine-5'-phosphate decarboxylase (EC 4.1.1.23), encoded by WP_050465931.1.
- 5-amino-1-(5-phospho-D-ribosyl)imidazole-4-carboxylate + L-Aspartate + ATP → (S)-2-[5-Amino-1-(5-phospho-D-ribosyl)imidazole-4-carboxamido]succinate + ADP + H+ + Phosphate in the cytosol. Phosphoribosylaminoimidazolesuccinocarboxamide synthase (EC 6.3.2.6), encoded by WP_050461756.1.